Organism: Arabidopsis thaliana
Source: MapMan bin assignment (PLAZA 5.0)

Genes assigned to this bin (1):
- PGM

MapMan bin: Carbohydrate metabolism > starch metabolism > biosynthesis > plastidial phosphoglucomutase
Identifier: 3.2.2.2
Parent bin: Carbohydrate metabolism > starch metabolism > biosynthesis
